Nitrate reduction (assimilation) in Dickeya dadantii 3937

Class: Nitrogen metabolism. Proteins placed by automatic annotation (unreviewed entries).

Other members. Genes: nirB (Dda3937_01848, E0SKC9)
